# Naphthalene degradation - Candidatus Arthromitus sp. SFB-rat-Yit
KEGG pathway asb00626
Organism: Candidatus Arthromitus sp. SFB-rat-Yit (Prokaryotes > Bacteria > Clostridia > Neoarthromitus)
Genes are placed on KEGG's reference pathway by orthology. The organism may not use every step.
Class: Metabolism > Xenobiotics biodegradation and metabolism

Reactions
1-Hydroxymethylnaphthalene => 1-Naphthaldehyde. 1-Hydroxymethylnaphthalene + NAD+ <=> 1-Naphthaldehyde + NADH + H+ (R06917, EC 1.1.1.1). Catalysed by acetaldehyde dehydrogenase / alcohol dehydrogenase: RATSFB_1172.
(2-Naphthyl)methanol => 2-Naphthaldehyde. (2-Naphthyl)methanol + NAD+ <=> 2-Naphthaldehyde + NADH + H+ (R06927, EC 1.1.1.1). Catalysed by acetaldehyde dehydrogenase / alcohol dehydrogenase: RATSFB_1172.
